Organism: Cellulophaga algicola DSM 14237. Proteins placed by automatic annotation (unreviewed entries).

Sub-pathway: GMP from XMP (L-Gln route)
Step 1 of 1: GMP synthase (glutamine-hydrolyzing) (EC 6.3.5.2). Genes: guaA (Celal_2627, E6XAJ6)
  XMP + L-glutamine + ATP + H2O = GMP + L-glutamate + AMP + diphosphate + 2 H(+) [RHEA:11680]

Pathway: GMP biosynthesis (purine metabolism) in Cellulophaga algicola DSM 14237.
